EMBL GEMs Alkalitalea saponilacus SC BZ SP2: Nucleotide Metabolism
Organism: Alkalitalea saponilacus SC BZ SP2
4 reactions and 4 genes.
The model file names no subsystems; reactions are grouped by the subsystem or pathway that their identifiers have in BiGG, VMH, KEGG or MetaCyc, so a group may be only a fragment of its pathway.

1. Adenylate kinase (Inorganic triphosphate), EC 2.7.4.3
   AMP + Inorganic triphosphate <-> ADP + Diphosphate  (cytosol)
   Genes: WP_079556000.1

2. CMP deaminase, EC 3.5.4.12
   CMP + H+ + H2O -> Ammonium + UMP  (cytosol)
   Genes: WP_079557004.1

3. CTP synthase  NH3, EC 6.3.4.2
   ATP + Ammonium + UTP -> ADP + CTP + 2 H+ + Phosphate  (cytosol)
   Genes: WP_079558399.1

4. 5-Methylcytosine aminohydrolase, EC 3.5.4.1
   H+ + H2O + 5-Methylcytosine <-> Ammonium + Thymine  (cytosol)
   Genes: WP_079558342.1

Genes: WP_079556000.1, WP_079557004.1, WP_079558399.1, WP_079558342.1